Amino sugar and nucleotide sugar metabolism - Carlito syrichta (Philippine tarsier)
KEGG pathway csyr00520
Organism: Carlito syrichta (Philippine tarsier) (Eukaryotes > Animals > Mammals > Primates)
The steps and any description are KEGG's general ones. This genome's genes are matched to them by orthology.
Class: Metabolism > Carbohydrate metabolism

UDP-GlcNAc biosynthesis, eukaryotes, Fru-6P => UDP-GlcNAc (module M00892, complete in this genome):
1. D-Fructose 6-phosphate => D-Glucosamine 6-phosphate. L-Glutamine + D-Fructose 6-phosphate <=> L-Glutamate + D-Glucosamine 6-phosphate (R00768, EC 2.6.1.16). Catalysed by glutamine---fructose-6-phosphate transaminase (isomerizing): 103251484, GFPT1 (103262184).
2. D-Glucosamine 6-phosphate => N-Acetyl-D-glucosamine 6-phosphate. Acetyl-CoA + D-Glucosamine 6-phosphate <=> CoA + N-Acetyl-D-glucosamine 6-phosphate (R02058, EC 2.3.1.4). Catalysed by glucosamine-phosphate N-acetyltransferase: GNPNAT1 (103275753).
3. N-Acetyl-D-glucosamine 6-phosphate <=> N-Acetyl-alpha-D-glucosamine 1-phosphate (R08193, EC 5.4.2.3). Catalysed by phosphoacetylglucosamine mutase: PGM3 (103260464).
4. N-Acetyl-alpha-D-glucosamine 1-phosphate => UDP-N-acetyl-alpha-D-glucosamine. UTP + N-Acetyl-alpha-D-glucosamine 1-phosphate <=> Diphosphate + UDP-N-acetyl-alpha-D-glucosamine (R00416, EC 2.7.7.23). Catalysed by UDP-N-acetylglucosamine/UDP-N-acetylgalactosamine diphosphorylase: UAP1L1 (103249235), UAP1 (103274629).

UDP-Glc biosynthesis, Glc => UDP-Glc (module M00549, complete in this genome):
1. alpha-D-Glucose => alpha-D-Glucose 6-phosphate. ATP + alpha-D-Glucose <=> ADP + alpha-D-Glucose 6-phosphate (R01786, EC 2.7.1.1, 2.7.1.2). Catalysed by hexokinase: HK3 (103265048), HK1 (103275697), HK2 (103267272), HKDC1 (103275707); glucokinase: GCK (103259589).
2. alpha-D-Glucose 6-phosphate <=> D-Glucose 1-phosphate. D-Glucose 1-phosphate <=> alpha-D-Glucose 6-phosphate (R00959, EC 5.4.2.2). Catalysed by phosphoglucomutase: PGM1 (103262854); phosphoglucomutase / phosphopentomutase: PGM2 (103270301).
3. D-Glucose 1-phosphate <=> UDP-glucose. UTP + D-Glucose 1-phosphate <=> Diphosphate + UDP-glucose (R00289, EC 2.7.7.9). Catalysed by UTP--glucose-1-phosphate uridylyltransferase: UGP2 (103249298).

GDP-Man biosynthesis, Man => GDP-Man (module M01015, complete in this genome):
1. D-Mannose => D-Mannose 6-phosphate. ATP + D-Mannose <=> ADP + D-Mannose 6-phosphate (R01326, EC 2.7.1.1). Catalysed by hexokinase: HK3, HK1, HK2, HKDC1.
2. D-Mannose 6-phosphate <=> D-Mannose 1-phosphate (R01818, EC 5.4.2.8). Catalysed by phosphomannomutase: PMM2 (103260028), PMM1 (103249821).
3. D-Mannose 1-phosphate <=> GDP-mannose. GTP + D-Mannose 1-phosphate <=> Diphosphate + GDP-mannose (R00885, EC 2.7.7.13). Catalysed by mannose-1-phosphate guanylyltransferase: GMPPA (103261258), GMPPB (103265510).

UDP-Gal biosynthesis, Gal => UDP-Gal (module M00554, complete in this genome):
1. alpha-D-Galactose => alpha-D-Galactose 1-phosphate. ATP + alpha-D-Galactose <=> ADP + alpha-D-Galactose 1-phosphate (R01092, EC 2.7.1.6). Catalysed by galactokinase: GALK1 (103252763).
2. alpha-D-Galactose 1-phosphate <=> UDP-alpha-D-galactose. UDP-glucose + alpha-D-Galactose 1-phosphate <=> D-Glucose 1-phosphate + UDP-alpha-D-galactose (R00955, EC 2.7.7.12). Catalysed by UDPglucose--hexose-1-phosphate uridylyltransferase: GALT (103273378).

GDP-L-Fuc biosynthesis, L-Fuc => GDP-L-Fuc (module M01001, complete in this genome):
1. L-Fucose => L-Fucose 1-phosphate. ATP + L-Fucose <=> ADP + L-Fucose 1-phosphate (R03161, EC 2.7.1.52). Catalysed by fucokinase: FCSK (103265659).
2. L-Fucose 1-phosphate <=> GDP-L-fucose. GTP + L-Fucose 1-phosphate <=> Diphosphate + GDP-L-fucose (R01951, EC 2.7.7.30). Catalysed by fucose-1-phosphate guanylyltransferase: FPGT (103261653).

UDP-Xyl/L-Ara biosynthesis, UDP-Glc => UDP-Xyl => UDP-L-Ala (module M00997, partly present):
1. UDP-glucose => UDP-glucuronate. UDP-glucose + H2O + 2 NAD+ <=> UDP-glucuronate + 2 NADH + 2 H+ (R00286, EC 1.1.1.22). Catalysed by UDPglucose 6-dehydrogenase: UGDH (103272295).
2. UDP-glucuronate => UDP-D-xylose. UDP-glucuronate <=> UDP-D-xylose + CO2 (R01384, EC 4.1.1.35). Catalysed by UDP-glucuronate decarboxylase: UXS1 (103270038).
3. UDP-D-xylose <=> UDP-L-arabinose. Reaction R01473. No gene is listed for this step.

Further reactions:
- N-Acetyl-alpha-D-galactosamine 1-phosphate <=> UDP-N-acetyl-D-galactosamine. UTP + N-Acetyl-alpha-D-galactosamine 1-phosphate <=> Diphosphate + UDP-N-acetyl-D-galactosamine (R10183, EC 2.7.7.83). Catalysed by UDP-N-acetylglucosamine/UDP-N-acetylgalactosamine diphosphorylase: UAP1L1, UAP1.
- N-Acetyl-D-glucosamine => N-Acetyl-D-glucosamine 6-phosphate. ATP + N-Acetyl-D-glucosamine <=> ADP + N-Acetyl-D-glucosamine 6-phosphate (R01201, EC 2.7.1.59). Catalysed by N-acetylglucosamine kinase: NAGK (103261150).
- D-Fructose 6-phosphate <=> D-Mannose 6-phosphate. D-Mannose 6-phosphate <=> D-Fructose 6-phosphate (R00772, EC 5.3.1.8). Catalysed by mannose-6-phosphate isomerase: MPI (103266563).
- UDP-glucose <=> UDP-alpha-D-galactose (R00291, EC 5.1.3.2). Catalysed by UDP-glucose 4-epimerase: GALE (103264479).
- D-Glucosamine 6-phosphate => D-Fructose 6-phosphate. D-Glucosamine 6-phosphate + H2O <=> D-Fructose 6-phosphate + Ammonia (R00765, EC 3.5.99.6). Catalysed by glucosamine-6-phosphate deaminase: GNPDA1 (103269892), GNPDA2 (103254641).
- Chitin => N-Acetyl-D-glucosamine. Chitin + H2O <=> N-Acetyl-D-glucosamine + Chitin (R01206, EC 3.2.1.14). Catalysed by chitinase: CHIA (103271459), 103271461, 103271472, 103271475, CHIT1 (103262813), 103271473.
- N-Acetyl-D-glucosamine <=> N-Acetyl-D-mannosamine (R01207, EC 5.1.3.8). Catalysed by N-acylglucosamine 2-epimerase: RENBP (103274077).
- N-Acetyl-D-mannosamine => N-Acetyl-D-mannosamine 6-phosphate. ATP + N-Acetyl-D-mannosamine <=> ADP + N-Acetyl-D-mannosamine 6-phosphate (R02705, EC 2.7.1.60). Catalysed by bifunctional UDP-N-acetylglucosamine 2-epimerase / N-acetylmannosamine kinase: GNE (103265267).
- N-Acetyl-D-glucosamine 6-phosphate => D-Glucosamine 6-phosphate. N-Acetyl-D-glucosamine 6-phosphate + H2O <=> D-Glucosamine 6-phosphate + Acetate (R02059, EC 3.5.1.25). Catalysed by N-acetylglucosamine-6-phosphate deacetylase: AMDHD2 (103251306).
- D-Glucosamine => D-Glucosamine 6-phosphate. ATP + D-Glucosamine <=> ADP + D-Glucosamine 6-phosphate (R01961, EC 2.7.1.1). Catalysed by hexokinase: HK3, HK1, HK2, HKDC1.
- Chitin => Chitobiose. Chitin + H2O <=> Chitobiose + Chitin (R02334, EC 3.2.1.14). Catalysed by chitinase: CHIA, 103271461, 103271472, 103271475, CHIT1, 103271473.
- Chitobiose => N-Acetyl-D-glucosamine. Chitobiose + H2O <=> 2 N-Acetyl-D-glucosamine (R00022, EC 3.2.1.52). Catalysed by hexosaminidase: HEXB (103263244), HEXA (103275453).
- alpha-D-Glucose 6-phosphate <=> beta-D-Fructose 6-phosphate (R02740, EC 5.3.1.9). Catalysed by glucose-6-phosphate isomerase: GPI (103269859).
- alpha-D-Glucose 6-phosphate <=> D-Fructose 6-phosphate (R13199, EC 5.3.1.9). Catalysed by glucose-6-phosphate isomerase: GPI.
- GDP-L-fucose <=> GDP-4-dehydro-6-deoxy-D-mannose. GDP-L-fucose + NADP+ <=> GDP-4-dehydro-6-deoxy-D-mannose + NADPH + H+ (R05692, EC 1.1.1.271). Catalysed by GDP-L-fucose synthase: GFUS (103259047).
- D-Fructose => D-Fructose 6-phosphate. ATP + D-Fructose <=> ADP + D-Fructose 6-phosphate (R00760, EC 2.7.1.1). Catalysed by hexokinase: HK3, HK1, HK2, HKDC1.
- N-Acetyl-D-galactosamine => N-Acetyl-alpha-D-galactosamine 1-phosphate. N-Acetyl-D-galactosamine + ATP <=> N-Acetyl-alpha-D-galactosamine 1-phosphate + ADP (R08967, EC 2.7.1.157). Catalysed by N-acetylgalactosamine kinase: GALK2 (103272381).

Other genes on the map:
- NANS (103273474): sialic acid synthase [K05304; EC 2.5.1.56, 2.5.1.57, 2.5.1.132]
- NANP (103271162): N-acylneuraminate-9-phosphatase [K01097; EC 3.1.3.29]
- NPL (103276961): N-acetylneuraminate lyase isoform X1 [K01639; EC 4.1.3.3]
- 103255168: N-acylneuraminate cytidylyltransferase [K21749; EC 2.7.7.43, 2.7.7.92]
- 103253452: cytidine monophosphate-N-acetylneuraminic acid hydroxylase [K08080; EC 1.14.18.2]
- 103269971: NADH-cytochrome b5 reductase 2 [K00326; EC 1.6.2.2]
- 103262821: NADH-cytochrome b5 reductase 1 [K00326; EC 1.6.2.2]
- 103265450: cytochrome b5 reductase 4 isoform X1 [K00326; EC 1.6.2.2]
- 103265982: NADH-cytochrome b5 reductase 3 [K00326; EC 1.6.2.2]
- CYB5R5 (103276822): NADH-cytochrome b5 reductase-like [K00326; EC 1.6.2.2]
- 103261063: GDP-mannose 4,6 dehydratase-like [K01711; EC 4.2.1.47]

Compounds on the reference map, across all species:
UDP-glucose; D-Glucose; UDP-N-acetyl-alpha-D-glucosamine; UDP-alpha-D-galactose; D-Fructose 6-phosphate; D-Fructose; GDP-mannose; D-Glucose 1-phosphate; CMP-N-acetylneuraminate; N-Acetyl-D-glucosamine; D-Mannose; UDP-glucuronate; D-Xylose; UDP-D-xylose; D-Glucuronate; UDP-N-acetyl-D-galactosamine; D-Arabinose; L-Arabinose; alpha-D-Glucose; N-Acetylneuraminate; D-Mannose 6-phosphate; GDP-L-fucose; D-Glucosamine; D-Galacturonate; D-Glucosamine 6-phosphate; N-Acetyl-D-glucosamine 6-phosphate; GDP-glucose; alpha-D-Galactose 1-phosphate; Chitin; ADP-glucose; CDP-glucose; UDP-D-galacturonate; D-Mannose 1-phosphate; N-Acetyl-D-mannosamine; alpha-D-Glucose 6-phosphate; Pectin; Chitosan; UDP-L-arabinose; GDP-D-mannuronate; alpha-D-Galactose; Ferricytochrome b5; Ferrocytochrome b5; L-Fucose; UDP-N-acetylmuramate; N-Acetyl-D-galactosamine; UDP-N-acetyl-D-mannosamine; CDP-4-dehydro-6-deoxy-D-glucose; GDP-4-dehydro-6-deoxy-D-mannose; UDP-apiose; Chitobiose; CDP-abequose; UDP-L-rhamnose; GDP-L-galactose; 1,4-beta-D-Xylan; Arabinan; N-Acetylmuramate; GDP-6-deoxy-D-talose; L-Fucose 1-phosphate; GDP-6-deoxy-D-mannose; N-Glycoloyl-neuraminate; CDP-3,6-dideoxy-D-glucose; CDP-3,6-dideoxy-D-mannose; CMP-N-glycoloylneuraminate; UDP-alpha-D-galactofuranose; beta-L-Arabinose 1-phosphate; 1-Phospho-alpha-D-galacturonate; UDP-4-dehydro-6-deoxy-D-glucose; N-Acetyl-D-mannosamine 6-phosphate; CDP-4-dehydro-3,6-dideoxy-D-glucose; N-Acetyl-alpha-D-glucosamine 1-phosphate; UDP-N-acetyl-2-amino-2-deoxy-D-glucuronate; UDP-2-acetamido-4-dehydro-2,6-dideoxyglucose; UDP-2-acetamido-4-amino-2,4,6-trideoxy-alpha-D-glucose; UDP-N-acetyl-3-(1-carboxyvinyl)-D-glucosamine; D-Glucuronate 1-phosphate; D-Glucosaminide; alpha-D-Glucosamine 1-phosphate; UDP-N-acetyl-D-mannosaminouronate; N-Acetylneuraminate 9-phosphate; D-Galactosamine 6-phosphate; UDP-6-sulfoquinovose; UDP-N-acetyl-D-galactosaminuronic acid; GDP-L-gulose; UDP-L-Ara4N; UDP-L-Ara4FN; UDP-L-Ara4O; Undecaprenyl phosphate alpha-L-Ara4FN; Undecaprenyl phosphate alpha-L-Ara4N; alpha-D-Arabinopyranose 1-phosphate; N-Acetylmuramic acid 6-phosphate; GDP-D-arabinopyranose; CDP-4-dehydro-3,6-dideoxy-D-glucose epimer; CDP-ascarylose; UDP-4-keto-rhamnose; N-Acetyl-alpha-D-galactosamine 1-phosphate; UDP-L-arabinofuranose; UDP-2,3-diacetamido-2,3-dideoxy-alpha-D-glucuronate; UDP-2,3-diacetamido-2,3-dideoxy-alpha-D-mannuronate; 1,6-Anhydro-N-acetyl-beta-muramate; UDP-2-acetamido-2,6-dideoxy-beta-L-arabino-hexos-4-ulose; UDP-4-amino-4,6-dideoxy-N-acetyl-beta-L-altrosamine; UDP-2,4-bis(acetamido)-2,4,6-trideoxy-beta-L-altropyranose; 2,4-Bis(acetamido)-2,4,6-trideoxy-beta-L-altropyranose; Pseudaminic acid; CMP-pseudaminic acid; UDP-N,N'-diacetylbacillosamine; UDP-2-acetamido-3-amino-2,3-dideoxy-alpha-D-glucuronate; UDP-2-acetamido-2-deoxy-alpha-D-ribo-hex-3-uluronate; N,N'-Diacetyllegionaminate; CMP-N,N'-diacetyllegionaminate; 2,4-Diacetamido-2,4,6-trideoxy-D-mannopyranose; GDP-4-amino-4,6-dideoxy-alpha-D-mannose; GDP-4-acetamido-4,6-dideoxy-alpha-D-mannose; 3-Deoxy-D-glycero-D-galacto-non-2-ulopyranosonate; N-Acetylmuramic acid alpha-1-phosphate; 3-Deoxy-D-glycero-D-galacto-non-2-ulopyranosonate 9-phosphate; CMP-3-deoxy-D-glycero-D-galacto-non-2-ulopyranosonate; alpha-D-Galactosamine 1-phosphate

Modules complete in this genome:
- UDP-Glc biosynthesis, Glc => UDP-Glc (M00549)
- UDP-Gal biosynthesis, Gal => UDP-Gal (M00554)
- UDP-GlcNAc biosynthesis, eukaryotes, Fru-6P => UDP-GlcNAc (M00892)
- UDP-GlcNAc biosynthesis, GlcNAc => UDP-GlcNAc (M01003)
- GDP-Man biosynthesis, Man => GDP-Man (M01015)
- GDP-L-Fuc biosynthesis, L-Fuc => GDP-L-Fuc (M01001)
- GDP-Man biosynthesis, Fru-6P => GDP-Man (M01000)

Related pathways:
- Glycolysis / Gluconeogenesis; Pentose and glucuronate interconversions; Fructose and mannose metabolism; Galactose metabolism; Ascorbate and aldarate metabolism; Starch and sucrose metabolism; N-Glycan biosynthesis; Neomycin, kanamycin and gentamicin biosynthesis
